A KEGG organism pathway
Organism: Aristophania vespae (Prokaryotes > Bacteria > Alphaproteobacteria > Aristophania)
Projected from a reference pathway through KEGG orthologs, so not all of it need apply to this organism.

[Reaction sequence 1 (genes listed for only part of it)]
1. UDP-N-acetyl-alpha-D-glucosamine => UDP-3-O-(3-hydroxytetradecanoyl)-N-acetylglucosamine. Reaction R04567. No gene is listed for this step.
2. UDP-3-O-(3-hydroxytetradecanoyl)-N-acetylglucosamine => UDP-3-O-(3-hydroxytetradecanoyl)-D-glucosamine. UDP-3-O-(3-hydroxytetradecanoyl)-N-acetylglucosamine + H2O <=> UDP-3-O-(3-hydroxytetradecanoyl)-D-glucosamine + Acetate (R04587, EC 3.5.1.108). Catalysed by UDP-3-O-[3-hydroxymyristoyl] N-acetylglucosamine deacetylase: lpxC (GT348_05330).
3. UDP-3-O-(3-hydroxytetradecanoyl)-D-glucosamine => UDP-2,3-bis(3-hydroxytetradecanoyl)glucosamine. UDP-3-O-(3-hydroxytetradecanoyl)-D-glucosamine + (3R)-3-Hydroxytetradecanoyl-[acyl-carrier protein] <=> UDP-2,3-bis(3-hydroxytetradecanoyl)glucosamine + Acyl-carrier protein (R04550, EC 2.3.1.191). Catalysed by UDP-3-O-[3-hydroxymyristoyl] glucosamine N-acyltransferase: lpxD (GT348_02790).
4. UDP-2,3-bis(3-hydroxytetradecanoyl)glucosamine => Lipid X. UDP-2,3-bis(3-hydroxytetradecanoyl)glucosamine + H2O <=> UMP + Lipid X (R04549, EC 3.6.1.54). Catalysed by UDP-2,3-diacylglucosamine hydrolase: lpxI (GT348_02805).
5. UDP-2,3-bis(3-hydroxytetradecanoyl)glucosamine + Lipid X => Lipid A disaccharide. Reaction R04606. No gene is listed for this step.
6. Lipid A disaccharide => 2,3,2'3'-Tetrakis(3-hydroxytetradecanoyl)-D-glucosaminyl-1,6-beta-D-glucosamine 1,4'-bisphosphate. Reaction R04657. No gene is listed for this step.
7. 2,3,2'3'-Tetrakis(3-hydroxytetradecanoyl)-D-glucosaminyl-1,6-beta-D-glucosamine 1,4'-bisphosphate => 3-Deoxy-D-manno-octulosonyl-lipid IV(A). 2,3,2'3'-Tetrakis(3-hydroxytetradecanoyl)-D-glucosaminyl-1,6-beta-D-glucosamine 1,4'-bisphosphate + CMP-3-deoxy-D-manno-octulosonate <=> 3-Deoxy-D-manno-octulosonyl-lipid IV(A) + CMP (R04658, EC 2.4.99.12). Catalysed by 3-deoxy-D-manno-octulosonic-acid transferase: GT348_04590.
8. 3-Deoxy-D-manno-octulosonyl-lipid IV(A) => KDO2-lipid IVA. 3-Deoxy-D-manno-octulosonyl-lipid IV(A) + CMP-3-deoxy-D-manno-octulosonate <=> KDO2-lipid IVA + CMP (R05074, EC 2.4.99.13). Catalysed by 3-deoxy-D-manno-octulosonic-acid transferase: GT348_04590.
9. KDO2-lipid IVA => Lauroyl-KDO2-lipid IV(A). Dodecanoyl-[acyl-carrier protein] + KDO2-lipid IVA <=> Lauroyl-KDO2-lipid IV(A) + Acyl-carrier protein (R05146, EC 2.3.1.241). Catalysed by Kdo2-lipid IVA lauroyltransferase/acyltransferase: GT348_04600.
10. Lauroyl-KDO2-lipid IV(A) => KDO2-lipid A. Reaction R05075. No gene is listed for this step.

[Further reactions]
  Octadecanoyl-[acyl-carrier protein] + H. pylori KDO2-lipid IVA <=> Stearoyl-KDO2-lipid IVA + Acyl-carrier protein (R12193, EC 2.3.1.-). Catalysed by Kdo2-lipid IVA lauroyltransferase/acyltransferase: GT348_04600.
  3-Deoxy-D-manno-octulosonyl-lipid IV(A) + CMP-3-deoxy-D-manno-octulosonate <=> Di[3-deoxy-D-manno-octulosonyl]-lipid IV(A) + CMP (R06285, EC 2.4.99.13). Catalysed by 3-deoxy-D-manno-octulosonic-acid transferase: GT348_04590.

The pathway described above: Lipopolysaccharide biosynthesis - Aristophania vespae
KEGG pathway bomb00540
Class: Metabolism > Glycan biosynthesis and metabolism
